Organism: Tessaracoccus oleiagri. Proteins placed by automatic annotation (unreviewed entries).

Other members. Genes: SAMN04488242_0810 (A0A1G9I9W5)

Pathway: phytoene biosynthesis (carotenoid biosynthesis) in Tessaracoccus oleiagri.
